A KEGG organism pathway
Organism: Streptomyces tirandamycinicus (Prokaryotes > Bacteria > Actinomycetota > Streptomyces)
Derived from the reference map by orthology, which does not show that the pathway is active here.

## Interactions and regulation (reference wiring, genes placed by orthology)
  Key: -> activation, -| inhibition, => induced expression, =| repressed expression, --- binding, -+- dissociation, ..> indirect effect, -/- lost interaction, ... state change.
  Orthophosphate is linked to the complex of pstB/DDW44_06625 [pstB] + pstA + pstC + pstS/DDW44_05170 [pstS] (relation type not given)
  Teichoic acid is linked to the complex of DDW44_10005 [tagH]/DDW44_27235 [tagH] + DDW44_10000 [tagG]/DDW44_27230 [tagG] (relation type not given)
  Alkanesulfonate is linked to the complex of DDW44_23705 [ssuB]/DDW44_24750 [ssuB] + DDW44_23710 [ssuC]/DDW44_24745 [ssuC] + DDW44_23715 [ssuA]/DDW44_24755 [ssuA] (relation type not given)
  Spermidine/Putrescine is linked to the complex of DDW44_00230 [potA]/DDW44_22395 [potA] + DDW44_00240 [potB]/DDW44_22400 [potB] + DDW44_00235 [potC]/DDW44_22405 [potC] + DDW44_00245 [potD]/DDW44_22360 [potD]/DDW44_22390 [potD] (relation type not given)
  Thiamine is linked to the complex of DDW44_22330 [thiQ] + DDW44_22325 [thiP] + DDW44_22320 [thiB] (relation type not given)
  Fe3+ is linked to the complex of DDW44_17230 [afuC] + DDW44_17235 [afuB] + DDW44_17240 [afuA] (relation type not given)
  L-Glutamate is linked to the complex of DDW44_01110 [gluA]/DDW44_23165 [gluA] + DDW44_01095 [gluD]/DDW44_23150 [gluD] + DDW44_01100 [gluC]/DDW44_23155 [gluC] + DDW44_01105 [gluB]/DDW44_23160 [gluB] (relation type not given)
  Maltose/Maltodextrin is linked to DDW44_14040 [msmX] (relation type not given)
  Betaine/Choline/L-Proline is linked to the complex of DDW44_02160 [proV]/DDW44_18580 [proV] + DDW44_02155 [proW]/DDW44_18585 [proW] + DDW44_18590 [proX] (relation type not given)
  Betaine/Choline/L-Proline is linked to the complex of DDW44_16820 [opuA]/DDW44_29010 [opuA] + DDW44_16825 [opuBD] group (DDW44_16825 [opuBD], DDW44_16830 [opuBD], DDW44_28995 [opuBD], DDW44_29000 [opuBD]) + DDW44_16835 [opuC]/DDW44_29005 [opuC] (relation type not given)
  Galactose oligosaccharide/Cyclomaltodextrin/Maltodextrin is linked to the complex of DDW44_14040 [msmX] + DDW44_04410 [ganQ] + DDW44_04415 [ganP] + DDW44_04420 [cycB] (relation type not given)
  L-Valine/L-Leucine/L-Isoleucine is linked to the complex of DDW44_03220 [livF]/DDW44_25550 [livF] + DDW44_03215 [livG]/DDW44_25555 [livG] + DDW44_03210 [livM]/DDW44_25565 [livM] + DDW44_03205 [livH]/DDW44_25560 [livH] + DDW44_03200 [livK]/DDW44_13325 [livK] (relation type not given)
  Melibiose/Raffinose/Isomaltotriose is linked to DDW44_14040 [msmX] (relation type not given)
  Mannitol/D-Sorbitol is linked to DDW44_14040 [msmX] (relation type not given)
  D-Methionine is linked to the complex of DDW44_01870 [metN] + DDW44_01865 [metI] + DDW44_01860 [metQ] (relation type not given)
  Sucrose/Maltose/alpha,alpha-Trehalose is linked to the complex of DDW44_01065 [aglE]/DDW44_09970 [aglE] + DDW44_14040 [msmX] + DDW44_01075 [aglG]/DDW44_09980 [aglG] + DDW44_01070 [aglF]/DDW44_09975 [aglF] (relation type not given)
  Oligopeptide is linked to the complex of DDW44_19865 [oppF]/DDW44_19890 [oppF] + DDW44_19860 [oppD]/DDW44_19885 [oppD] + DDW44_19855 [oppC]/DDW44_19880 [oppC] + DDW44_19850 [oppB]/DDW44_19875 [oppB] + DDW44_19845 [oppA]/DDW44_19870 [oppA] (relation type not given)
  alpha,alpha-Trehalose/Maltose is linked to DDW44_00120 [thuE]/DDW44_01055 [thuE] (relation type not given)
  N-Acetyl-D-glucosamine is linked to the complex of DDW44_24385 [ngcG] + DDW44_24380 [ngcF] + ngcE (relation type not given)
  Cellobiose is linked to the complex of DDW44_14040 [msmX] + DDW44_09100 [cebG] + DDW44_09095 [cebF] + DDW44_09090 [cebE] (relation type not given)
  Chitobiose is linked to the complex of DDW44_01215 [chiG] + DDW44_01220 [chiF] + DDW44_01225 [chiE] (relation type not given)
  alpha-1,5-L-Arabinobiose/alpha-1,5-L-Arabinotriose/alpha-1,5-L-Arabinotetraose is linked to DDW44_14040 [msmX] (relation type not given)
  Chitobiose is linked to the complex of DDW44_20475 [dasC] + DDW44_20470 [dasB] + DDW44_20465 [dasA] + DDW44_14040 [msmX] (relation type not given)
  Phospholipid is linked to the complex of DDW44_25730 [mlaF] + DDW44_25720 [mlaE]/DDW44_25725 [mlaE] + DDW44_25690 [mlaD] group (DDW44_25690 [mlaD], DDW44_25695 [mlaD], DDW44_25700 [mlaD], DDW44_25705 [mlaD], DDW44_25710 [mlaD], DDW44_25715 [mlaD]) (relation type not given)
  Coelichelin/Fe-enterobactin is linked to the complex of DDW44_08985 [desE]/DDW44_15855 [desE] + DDW44_07335 [fepD] + DDW44_07325 [fepC] + DDW44_07330 [fepG] (relation type not given)
  Fe(III)hydroxamate is linked to the complex of DDW44_28575 [fhuD] + DDW44_28570 [fhuB] + fecE (relation type not given)
  D-Glucose/D-Mannose is linked to DDW44_14040 [msmX] (relation type not given)
  Adenosine/Inosine/Uridine is linked to the complex of DDW44_18860 [bmpA] + DDW44_18875 [nupC] + DDW44_18865 [nupA] + DDW44_18870 [nupB] (relation type not given)
  Zinc cation is linked to the complex of DDW44_07915 [znuC] + DDW44_07920 [znuB] + DDW44_07910 [znuA] (relation type not given)
  D-Xylose is linked to the complex of DDW44_24400 [xylG]/DDW44_29120 [xylG] + DDW44_24405 [xylH]/DDW44_29115 [xylH] + DDW44_24395 [xylF]/DDW44_29125 [xylF] (relation type not given)
  AI-2/D-Ribose/D-Xylose is linked to the complex of DDW44_30290 [rbsA] + DDW44_30295 [rbsB] (relation type not given)
  Cobalt ion is linked to the complex of cbiQ + DDW44_12295 [cbiM]/DDW44_15800 [cbiM] + DDW44_12285 [cbiO]/DDW44_15815 [cbiO] + DDW44_15805 [cbiN] (relation type not given)
  Nickel is linked to the complex of cbiQ + DDW44_12295 [cbiM]/DDW44_15800 [cbiM] + DDW44_12285 [cbiO]/DDW44_15815 [cbiO] (relation type not given)
  Biotin is linked to DDW44_08450 [bioY] (relation type not given)
  Biotin is linked to the complex of DDW44_05590 [ecfT] + DDW44_08450 [bioY] (relation type not given)
  sn-Glycerol 3-phosphate is linked to DDW44_31275 [ugpB] (relation type not given)
  Glycerol is linked to the complex of DDW44_30090 [glpS] + DDW44_30085 [glpT] (relation type not given)

## Genes
  DDW44_23715: ABC transporter substrate-binding protein [K15553]
  DDW44_24755: sulfate ABC transporter substrate-binding protein [K15553]
  DDW44_23710: ABC transporter permease [K15554]
  DDW44_24745: ABC transporter permease [K15554]
  DDW44_23705: ABC transporter ATP-binding protein [K15555; EC 7.6.2.14]
  DDW44_24750: ABC transporter ATP-binding protein [K15555; EC 7.6.2.14]
  DDW44_17240: iron ABC transporter substrate-binding protein [K02012]
  DDW44_17235: iron ABC transporter permease [K02011]
  DDW44_17230: ABC transporter ATP-binding protein [K02010; EC 7.2.2.7]
  DDW44_22320: thiamine ABC transporter substrate-binding protein [K02064]
  DDW44_22325: iron ABC transporter permease [K02063]
  DDW44_22330: iron ABC transporter ATP-binding protein [K02062; EC 7.6.2.15]
  DDW44_00245: ABC transporter substrate-binding protein [K11069]
  DDW44_22360: polyamine ABC transporter substrate-binding protein [K11069]
  DDW44_22390: ABC transporter substrate-binding protein [K11069]
  DDW44_00235: ABC transporter permease [K11070]
  DDW44_22405: ABC transporter permease [K11070]
  DDW44_00240: ABC transporter permease [K11071]
  DDW44_22400: ABC transporter permease [K11071]
  DDW44_00230: spermidine/putrescine ABC transporter ATP-binding protein [K11072; EC 7.6.2.11]
  DDW44_22395: ABC transporter ATP-binding protein [K11072; EC 7.6.2.11]
  DDW44_02155: glycine/betaine ABC transporter permease [K02001]
  DDW44_18590: glycine/betaine ABC transporter substrate-binding protein [K02002]
  DDW44_18585: glycine/betaine ABC transporter permease [K02001]
  DDW44_02160: glycine/betaine ABC transporter ATP-binding protein [K02000; EC 7.6.2.9]
  DDW44_18580: glycine/betaine ABC transporter ATP-binding protein [K02000; EC 7.6.2.9]
  DDW44_16835: amino acid ABC transporter substrate-binding protein [K05845]
  DDW44_29005: ABC transporter substrate-binding protein [K05845]
  DDW44_16825: ABC transporter permease [K05846]
  DDW44_16830: ABC transporter permease [K05846]
  DDW44_28995: ABC transporter permease [K05846]
  DDW44_29000: ABC transporter permease [K05846]
  DDW44_16820: ABC transporter ATP-binding protein [K05847; EC 7.6.2.9]
  DDW44_29010: ABC transporter ATP-binding protein [K05847; EC 7.6.2.9]
  DDW44_14040: sn-glycerol-3-phosphate ABC transporter ATP-binding protein UgpC [K10112; EC 7.5.2.-]
  DDW44_04420: sugar ABC transporter substrate-binding protein [K15770]
  DDW44_04415: sugar ABC transporter permease [K15771]
  DDW44_04410: ABC transporter permease [K15772]
  DDW44_01065: carbohydrate ABC transporter substrate-binding protein [K10232]
  DDW44_09970: sugar ABC transporter substrate-binding protein [K10232]
  DDW44_01070: ABC transporter permease [K10233]
  DDW44_09975: ABC transporter permease [K10233]
  DDW44_01075: carbohydrate ABC transporter permease [K10234]
  DDW44_09980: sugar ABC transporter permease [K10234]
  DDW44_00120: ABC transporter substrate-binding protein [K10236]
  DDW44_01055: ABC transporter substrate-binding protein [K10236]
  ngcE (DDW44_24375): carbohydrate ABC transporter, N-acetylglucosamine/diacetylchitobiose-binding protein [K10200]
  DDW44_24380: ABC transporter permease [K10201]
  DDW44_24385: carbohydrate ABC transporter permease [K10202]
  DDW44_09090: carbohydrate ABC transporter substrate-binding protein [K10240]
  DDW44_09095: ABC transporter permease [K10241]
  DDW44_09100: sugar ABC transporter permease [K10242]
  DDW44_20465: sugar ABC transporter substrate-binding protein [K17329]
  DDW44_20470: sugar ABC transporter permease [K17330]
  DDW44_20475: sugar ABC transporter permease [K17331]
  DDW44_01225: ABC transporter substrate-binding protein [K17244]
  DDW44_01220: ABC transporter permease [K17245]
  DDW44_01215: ABC transporter permease [K17246]
  DDW44_25690: ABC transporter substrate-binding protein [K02067]
  DDW44_25695: mammalian cell entry protein [K02067]
  DDW44_25700: mammalian cell entry protein [K02067]
  DDW44_25705: MCE family protein [K02067]
  DDW44_25710: MCE family protein [K02067]
  DDW44_25715: mammalian cell entry protein [K02067]
  DDW44_25720: ABC transporter permease [K02066]
  DDW44_25725: ABC transporter permease [K02066]
  DDW44_25730: ABC transporter ATP-binding protein [K02065]
  DDW44_18860: BMP family ABC transporter substrate-binding protein [K07335]
  DDW44_18870: sugar ABC transporter permease [K23535]
  DDW44_18875: ABC transporter permease [K23536]
  DDW44_18865: ABC transporter ATP-binding protein [K23537]
  DDW44_30295: transporter [K10439]
  DDW44_30290: sugar ABC transporter ATP-binding protein [K10441; EC 7.5.2.7]
  DDW44_30305: D-ribose pyranase [K06726; EC 5.4.99.62]
  DDW44_24395: ABC transporter substrate-binding protein [K10543]
  DDW44_29125: ABC transporter substrate-binding protein [K10543]
  DDW44_24405: ABC transporter permease [K10544]
  DDW44_29115: ABC transporter permease [K10544]
  DDW44_24400: sugar ABC transporter ATP-binding protein [K10545; EC 7.5.2.10]
  DDW44_29120: sugar ABC transporter ATP-binding protein [K10545; EC 7.5.2.10]
  DDW44_30090: ABC transporter ATP-binding protein [K17324]
  DDW44_30085: ABC transporter ATP-binding protein [K17325]
  DDW44_31275: phosphate ABC transporter [K05813]
  DDW44_05170: phosphate ABC transporter substrate-binding protein PstS family protein [K02040]
  pstS (DDW44_06610): phosphate ABC transporter substrate-binding protein PstS [K02040]
  pstC (DDW44_05165): phosphate ABC transporter permease subunit PstC [K02037]
  pstC (DDW44_06615): phosphate ABC transporter permease subunit PstC [K02037]
  pstA (DDW44_05160): phosphate ABC transporter permease PtsA [K02038]
  pstA (DDW44_06620): phosphate ABC transporter permease PtsA [K02038]
  pstB (DDW44_05155): phosphate ABC transporter ATP-binding protein [K02036; EC 7.3.2.1]
  DDW44_06625: phosphate ABC transporter ATP-binding protein [K02036; EC 7.3.2.1]
  DDW44_01105: glutamate-binding protein [K10005]
  DDW44_23160: glutamate-binding protein [K10005]
  DDW44_01100: glutamate ABC transporter permease [K10006]
  DDW44_23155: amino acid ABC transporter permease [K10006]
  DDW44_01095: amino acid ABC transporter permease [K10007]
  DDW44_23150: amino acid ABC transporter permease [K10007]
  DDW44_01110: amino acid ABC transporter ATP-binding protein [K10008; EC 7.4.2.1]
  DDW44_23165: amino acid ABC transporter ATP-binding protein [K10008; EC 7.4.2.1]
  DDW44_03200: branched-chain amino acid ABC transporter substrate-binding protein [K01999]
  DDW44_13325: hypothetical protein [K01999]
  DDW44_03205: branched-chain amino acid ABC transporter permease [K01997]
  DDW44_25560: branched-chain amino acid ABC transporter permease [K01997]
  DDW44_03210: branched-chain amino acid ABC transporter permease [K01998]
  DDW44_25565: branched-chain amino acid ABC transporter permease [K01998]
  DDW44_03215: ABC transporter ATP-binding protein [K01995]
  DDW44_25555: ABC transporter ATP-binding protein [K01995]
  DDW44_03220: ABC transporter ATP-binding protein [K01996]
  DDW44_25550: ABC transporter ATP-binding protein [K01996]
  DDW44_01860: metal ABC transporter substrate-binding protein [K02073]
  DDW44_01865: ABC transporter permease [K02072]
  DDW44_01870: methionine ABC transporter ATP-binding protein [K02071]
  DDW44_19845: ABC transporter substrate-binding protein [K15580]
  DDW44_19870: peptide ABC transporter substrate-binding protein [K15580]
  DDW44_19850: ABC transporter permease [K15581]
  DDW44_19875: ABC transporter permease [K15581]
  DDW44_19855: ABC transporter permease [K15582]
  DDW44_19880: ABC transporter permease [K15582]
  DDW44_19860: ABC transporter ATP-binding protein [K15583]
  DDW44_19885: ABC transporter ATP-binding protein [K15583]
  DDW44_19865: dipeptide ABC transporter ATP-binding protein [K10823]
  DDW44_19890: peptide ABC transporter ATP-binding protein [K10823]
  DDW44_08985: ABC transporter substrate-binding protein [K25287]
  DDW44_15855: ABC transporter substrate-binding protein [K25287]
  DDW44_07335: iron ABC transporter permease [K23186]
  DDW44_07330: hypothetical protein [K23187]
  DDW44_07325: ABC transporter ATP-binding protein [K23188; EC 7.2.2.17, 7.2.2.-]
  DDW44_28575: ABC transporter substrate-binding protein [K23227]
  DDW44_28570: ABC transporter permease [K23228]
  fecE (DDW44_28580): Fe(3+)-dicitrate ABC transporter ATP-binding protein [K10829; EC 7.2.2.16]
  DDW44_07910: zinc ABC transporter substrate-binding protein [K09815]
  DDW44_07920: ABC transporter [K09816]
  DDW44_07915: metal ABC transporter ATP-binding protein [K09817; EC 7.2.2.20]
  DDW44_15805: energy-coupling factor ABC transporter substrate-binding protein [K02009]
  DDW44_12295: cobalt ABC transporter permease [K02007]
  DDW44_15800: energy-coupling factor ABC transporter permease [K02007]
  cbiQ (DDW44_12290): cobalt ECF transporter T component CbiQ [K02008]
  cbiQ (DDW44_15810): cobalt ECF transporter T component CbiQ [K02008]
  DDW44_12285: ABC transporter ATP-binding protein [K02006]
  DDW44_15815: cobalt ABC transporter [K02006]
  DDW44_08450: biotin transporter BioY [K03523]
  DDW44_05590: cobalt ABC transporter permease [K16785]
  DDW44_10000: ABC transporter [K09692]
  DDW44_27230: ABC transporter [K09692]
  DDW44_10005: teichoic acid ABC transporter ATP-binding protein [K09693; EC 7.5.2.4]
  DDW44_27235: ABC transporter ATP-binding protein [K09693; EC 7.5.2.4]
  DDW44_09860: ABC transporter permease [K09811]
  ftsE (DDW44_09865): cell division ATP-binding protein FtsE [K09812]
  DDW44_06355: multidrug ABC transporter ATP-binding protein [K18887]
  DDW44_06360: multidrug ABC transporter ATP-binding protein [K18888]
  DDW44_14800: ABC transporter [K16014]

This pathway is ABC transporters - Streptomyces tirandamycinicus.
KEGG pathway stir02010
Class: Environmental Information Processing > Membrane transport
